# Novobiocin biosynthesis - Olsenella sp. oral taxon 807
KEGG pathway olo00401
Organism: Olsenella sp. oral taxon 807 (Prokaryotes > Bacteria > Actinomycetota > Olsenella)
Genes are placed on KEGG's reference pathway by orthology. The organism may not use every step.
Class: Metabolism > Biosynthesis of other secondary metabolites

## Reactions
  L-Tyrosine <=> 3-(4-Hydroxyphenyl)pyruvate. L-Tyrosine + 2-Oxoglutarate <=> 3-(4-Hydroxyphenyl)pyruvate + L-Glutamate (R00734, EC 2.6.1.1, 2.6.1.9). Catalysed by histidinol-phosphate aminotransferase: ADJ70_10530; aspartate aminotransferase: ADJ70_05140.
  Prephenate => 3-(4-Hydroxyphenyl)pyruvate. Prephenate + NAD+ <=> 3-(4-Hydroxyphenyl)pyruvate + CO2 + NADH + H+ (R01728, EC 1.3.1.12). Catalysed by prephenate dehydrogenase: ADJ70_12680.
